# Lipid metabolism > glycerolipid biosynthesis > cardiolipin > cardiolipin deacylase

Organism: Triticum turgidum
Source: MapMan bin assignment (PLAZA 5.0)

Genes assigned to this bin (3):
- TRITD5Av1G177270
- TRITD5Bv1G166510
- TRITD5Av1G187780

Identifier: 5.2.8.2
Parent bin: Lipid metabolism > glycerolipid biosynthesis > cardiolipin
